Organism: Chenopodium quinoa
Source: MapMan bin assignment (MapMan store resource 546)

Genes assigned to this bin (2):
- aur62039405-ra
- aur62026582-ra

MapMan bin: RNA biosynthesis > RNA polymerase II-dependent transcription > transcription termination > R-loop removal > ribonuclease (RNH1)
Identifier: 15.3.6.2.2
Parent bin: RNA biosynthesis > RNA polymerase II-dependent transcription > transcription termination > R-loop removal
